Organism: Algorimicrobium algoritergicola. Proteins placed by automatic annotation (unreviewed entries).

Member: beta-ketoacyl-[acyl-carrier-protein] synthase III (EC 2.3.1.180). Genes: fabH (ES675_13385, A0A5D0QQR8), fabH (ES675_03315, A0A5D0R0W5)
  malonyl-[ACP] + acetyl-CoA + H(+) = 3-oxobutanoyl-[ACP] + CO2 + CoA [RHEA:12080]
Member: 3-oxoacyl-[acyl-carrier-protein] reductase (EC 1.1.1.100). Genes: fabG (ES675_08250, A0A5D0QWM4)
  a (3R)-hydroxyacyl-[ACP] + NADP(+) = a 3-oxoacyl-[ACP] + NADPH + H(+) [RHEA:17397]
Member: beta-ketoacyl-[acyl-carrier-protein] synthase I (EC 2.3.1.41); beta-ketoacyl-[acyl-carrier-protein] synthase II (EC 2.3.1.179). Genes: fabF (ES675_03555, A0A5D0R2I9)
  a fatty acyl-[ACP] + malonyl-[ACP] + H(+) = a 3-oxoacyl-[ACP] + holo-[ACP] + CO2 [RHEA:22836]
  (9Z)-hexadecenoyl-[ACP] + malonyl-[ACP] + H(+) = 3-oxo-(11Z)-octadecenoyl-[ACP] + holo-[ACP] + CO2 [RHEA:55040]
Other members. Genes: accB (ES675_03320, A0A5D0R2Y1), acpP (ES675_04040, A0A5D0R399), acpP (ES675_03550, A0A5D0R3S0)

Pathway: fatty acid biosynthesis (lipid metabolism) in Algorimicrobium algoritergicola.
